L-cysteine biosynthesis I

Organism: Zea mays P39
Source: MaizeGDB_E2P2_P39 E2P2 pathway table (computationally predicted pathway/genome database)

Identifier: CYSTSYN-PWY
Pathway class: L-cysteine Biosynthesis
Linked pathways: L-cysteine -> L-methionine biosynthesis I; L-serine -> L-serine biosynthesis I
Evidence in the reference record: experimental

Summary (from the reference record of this pathway):
Cysteine biosynthesis represents the final step of sulfate assimilatory reduction and the sole entry point of reduced sulfur into an organic form in plants. Serine provides the amino acid backbone for cysteine synthesis which proceeds via the acetyl-activated intermediate O-acetylserine. Cysteine is not only a protein constituent, but a substrate for methionine biosynthesis, and a precursor for the synthesis of essential molecules such as glutathione, thiamine, biotin and coenzyme A. Both enzymes and the whole pathway occur in plastids, cytosol, and mitochondria. There are possible cross-talk and compensation of cysteine biosynthesis among the three subcellular locations[PMID 17293560]. Regulation mechanisms (reviewed in[PMID 16386330]): SAT activity limits the rate of cysteine formation. The cytosolic SAT isoforms are feedback inhibited by cysteine. In addition, SAT activity is regulated via the cysteine synthase complex (CSC) which consists of a dimmer of homotrimer SAT and a homodimer OAS-TL. By forming the complex, SAT becomes active whereas OAS-TL becomes inactive. When sulfide is in limited supply and OAS accumulates, it triggers the dissociation of the CSC complex. Thus SAT becomes inactive and consequently the consumption of serine and acetyl-CoA stops. The Arabidopsis genome contains five SAT genes and nine OAS-TL genes. SAT1, 3 and 5 are the predominantly expressed isoforms. The high Km of SAT2 and 4 suggests these two isoforms not likely important for cysteine biosynthesis in vivo[PMID 15579666]. OAS-TL A1, B and C are the three most expressed OAS-TL genes and the activities of the three isoforms have been characterized[PMID 10940562].

Reaction steps:
1. L-serine + acetyl-CoA => O-acetyl-L-serine + coenzyme A (EC 2.3.1.30; SERINE-O-ACETTRAN-RXN)
   enzyme: serine O-acetyltransferase, encoded by Zm00040ab003230, Zm00040ab008690, Zm00040ab312020, Zm00040ab385310
2. O-acetyl-L-serine + hydrogen sulfide => L-cysteine + acetate + H+ (EC 2.5.1.47; ACSERLY-RXN)
   enzyme: cysteine synthase, encoded by Zm00040ab009300, Zm00040ab034690, Zm00040ab043670, Zm00040ab089000, Zm00040ab094950, Zm00040ab135380, Zm00040ab160070, Zm00040ab355540, Zm00040ab400880, Zm00040ab401030, Zm00040ab401040, Zm00040ab401070, Zm00040ab401100

Genes (17): Zm00040ab003230, Zm00040ab008690, Zm00040ab312020, Zm00040ab385310, Zm00040ab009300, Zm00040ab034690, Zm00040ab043670, Zm00040ab089000, Zm00040ab094950, Zm00040ab135380, Zm00040ab160070, Zm00040ab355540, Zm00040ab400880, Zm00040ab401030, Zm00040ab401040, Zm00040ab401070, Zm00040ab401100
